Tetrahydrofolate interconversion in Paragonimus heterotremus

Class: One-carbon metabolism. Proteins placed by automatic annotation (unreviewed entries).

Member: glycine hydroxymethyltransferase (EC 2.1.2.1). Genes: PHET_06992 (A0A8J4SZN7), PHET_05349 (A0A8J4WRJ0)
  (6R)-5,10-methylene-5,6,7,8-tetrahydrofolate + glycine + H2O = (6S)-5,6,7,8-tetrahydrofolate + L-serine [RHEA:15481]
Other members. Genes: PHET_03990 (A0A8J4T2L6)
